L-valine degradation in Aquamicrobium defluvii

Class: Amino-acid degradation. Proteins placed by automatic annotation (unreviewed entries).

Member: 3-hydroxyisobutyrate dehydrogenase (EC 1.1.1.31). Genes: DES43_101182 (A0A4R6YLH2)
  3-hydroxy-2-methylpropanoate + NAD(+) = 2-methyl-3-oxopropanoate + NADH + H(+) [RHEA:17681]
